Organism: Lotus japonicus
Source: MapMan bin assignment (PLAZA 5.0)

Factor (10):
Lj2g0024427, Lj3g0008870, Lj3g0011854, Lj4g0024918, Lj5g0010536, Lj6g0001634, Lj6g0002786, Lj6g0015385, Lj6g0025183, Lj6g0027612

Factor (7):
Lj1g0018457, Lj1g0019157, Lj4g0010980, Lj4g0020607, Lj5g0027704, Lj6g0009677, LjContig00081g0017894

Factor (4):
Lj2g0015979, Lj2g0018293, Lj1g0025433, Lj1g0022011

PPR-type factor activities (70):
Lj1g0002102, Lj1g0003935, Lj1g0004355, Lj1g0005444, Lj1g0008643, Lj1g0009153, Lj1g0009303, Lj1g0011222, Lj1g0011575, Lj1g0015045, Lj1g0016872, Lj1g0018282, Lj1g0019122, Lj1g0019371, Lj1g0020110, Lj1g0021341, Lj1g0024432, Lj1g0025196, Lj2g0003212, Lj2g0004715, Lj2g0008273, Lj2g0011926, Lj2g0017210, Lj2g0018559, Lj3g0003198,
Lj3g0004149, Lj3g0004519, Lj3g0006804, Lj3g0008165, Lj3g0009286, Lj3g0014959, Lj3g0015349, Lj3g0017000, Lj3g0019604, Lj3g0019798, Lj3g0020227, Lj3g0020576, Lj3g0021876, Lj3g0023282, Lj4g0007210, Lj4g0010533, Lj4g0013919, Lj4g0013989, Lj4g0014507, Lj4g0017636, Lj4g0019295, Lj4g0019582, Lj4g0024913, Lj4g0028187, Lj5g0000191,
Lj5g0004359, Lj5g0005917, Lj5g0010398, Lj5g0011627, Lj5g0014117, Lj5g0019476, Lj6g0009719, Lj6g0009763, Lj6g0015109, Lj6g0017330, Lj6g0024647, Lj6g0025962, Lj6g0026568, LjContig00081g0006697, LjContig00081g0014444, LjContig00155g0012754, LjContig00155g0017364, LjContig00222g0024703, LjContig00408g0004438, LjContig00408g0021336

Co-factor (1):
Lj1g0019302

MapMan bin: RNA processing > organelle machinery > RNA modification > C-to-U RNA editing
Identifier: 16.11.3.3
Parent bin: RNA processing > organelle machinery > RNA modification
Child terms with annotated genes: RNA processing > organelle machinery > RNA modification > C-to-U RNA editing > RNA editing factor (MORF) (10); RNA processing > organelle machinery > RNA modification > C-to-U RNA editing > RNA editing factor (ORRM) (7); RNA processing > organelle machinery > RNA modification > C-to-U RNA editing > RNA editing factor (OZ) (4); RNA processing > organelle machinery > RNA modification > C-to-U RNA editing > PPR-type RNA editing factor activities (70); RNA processing > organelle machinery > RNA modification > C-to-U RNA editing > RNA editing co-factor (WTG1) (1)
